# Acinetobacter nosocomialis 2010S01-197

Carbohydrate-active enzymes of this genome, by CAZy family (locus or protein name [GenBank protein]).
Taxonomy ID: 106654
Lineage: cellular organisms; Bacteria; Pseudomonadati; Pseudomonadota; Gammaproteobacteria; Moraxellales; Moraxellaceae; Acinetobacter; Acinetobacter calcoaceticus/baumannii complex
Glycoside Hydrolases (GH) in 8 proteins; GlycosylTransferases (GT) in 9 proteins; Carbohydrate Esterases (CE) in 1 proteins; Carbohydrate-Binding Modules (CBM) in 3 proteins

GH23
  DKE47_004400 [AZC10773.1]
  DKE47_019665 [AZC10637.1]
  DKE47_005870 [AZC09390.1]
GH24
  DKE47_006685 [AZC09481.1]
  DKE47_006425 [AZC09456.1]
GH103
  DKE47_006625 (MltB) [AZC09475.1]
GH108
  DKE47_005910 [AZC09394.1]
GHnc
  DKE47_006620 [AZC09474.1]
GT2
  DKE47_015550 (PgaC) [AZC10261.1]
  DKE47_005390 [AZC09346.1]
  DKE47_007700 (PgaC) [AZC09555.1]
GT4
  DKE47_020270 [AZC10694.1]
  DKE47_018315 [AZC10520.1]
GT20
  DKE47_016300 (fragment) [AZC10873.1]
GT25
  DKE47_003120 (fragment) [AZC09146.1]
GT28
  DKE47_000750 (MurG) [AZC08913.1]
GT51
  DKE47_015290 (MtgA) [AZC10241.1]
CE4
  DKE47_000675 (PuuE) [AZC08907.1]
CBM50
  DKE47_016215 (LysM) [AZC10872.1]
  DKE47_019735 [AZC10642.1]
  DKE47_000590 [AZC10736.1]